EMBL GEMs Amycolatopsis australiensis DSM 44671: Riboflavin metabolism
Organism: Amycolatopsis australiensis DSM 44671
3 reactions and 4 genes.
The model file names no subsystems; reactions are grouped by the subsystem or pathway that their identifiers have in BiGG, VMH, KEGG or MetaCyc, so a group may be only a fragment of its pathway.

1. ACP1 FMN, EC 3.1.3.2
   FMN + H2O -> Phosphate + Riboflavin  (cytosol)
   Genes: WP_072480006.1

2. GTP cyclohydrolase II
   GTP + 3 H2O -> Formate + 2 H+ + Diphosphate + 2 5 Diamino 6 hydroxy 4 5 phosphoribosylamino pyrimidine  (cytosol)
   Genes: WP_072476183.1 or WP_072477933.1 or WP_072478524.1

3. Diaminohydroxyphosphoribosylaminopyrimidine deaminase
   H+ + H2O + 2 5 Diamino 6 hydroxy 4 5 phosphoribosylamino pyrimidine -> 5-Amino-6-(5'-phosphoribosylamino)uracil + Ammonium  (cytosol)